Cell wall organisation > pectin > rhamnogalacturonan I > modification and degradation
Setaria viridis, MapMan bin assignment (PLAZA 5.0)

Identifier: 21.3.2.2
Parent bin: Cell wall organisation > pectin > rhamnogalacturonan I
Child terms with annotated genes: Cell wall organisation > pectin > rhamnogalacturonan I > modification and degradation > rhamnogalacturonan-I O-acetyltransferase (TBL) (2); Cell wall organisation > pectin > rhamnogalacturonan I > modification and degradation > beta-galactosidase (BGAL) (12); Cell wall organisation > pectin > rhamnogalacturonan I > modification and degradation > alpha-L-arabinofuranosidase activities (16); Cell wall organisation > pectin > rhamnogalacturonan I > modification and degradation > glycosyltransferase (MUCI70) (2)

Cell wall organisation > pectin > rhamnogalacturonan I > modification and degradation > rhamnogalacturonan-I O-acetyltransferase (TBL) (2):
LOC117833526 LOC117862686

Cell wall organisation > pectin > rhamnogalacturonan I > modification and degradation > beta-galactosidase (BGAL) (12):
- LOC117838862 (beta-galactosidase 5)
- LOC117841053 (beta-galactosidase 6)
- LOC117845073 (beta-galactosidase 12)
- LOC117847672 (beta-galactosidase 8)
- LOC117848157 (beta-galactosidase 15)
- LOC117848665 (beta-galactosidase 7)
- LOC117848666 (beta-galactosidase 7)
- LOC117852814 (beta-galactosidase 9)
- LOC117853821 (beta-galactosidase 4)
- LOC117855786 (beta-galactosidase 7)
- LOC117858142 (beta-galactosidase 2)
- LOC117861441 (beta-galactosidase 11)

Cell wall organisation > pectin > rhamnogalacturonan I > modification and degradation > alpha-L-arabinofuranosidase activities (16):
- Sevir.8G082700
- LOC117854819 (beta-xylosidase/alpha-L-arabinofuranosidase 1)
- LOC117833456 (probable beta-D-xylosidase 7)
- Sevir.4G135500
- LOC117865303 (beta-D-xylosidase 4)
- LOC117863455 (alpha-L-arabinofuranosidase 1)
- LOC117838449 (probable beta-D-xylosidase 7)
- LOC117864447 (alpha-L-arabinofuranosidase 1)
- LOC140223600 (alpha-L-arabinofuranosidase 1-like)
- LOC117843949 (alpha-L-arabinofuranosidase 1)
- LOC117864228 (probable beta-D-xylosidase 6)
- LOC117833508 (probable beta-D-xylosidase 7)
- LOC117866585 (probable beta-D-xylosidase 7)
- LOC117838112 (alpha-L-arabinofuranosidase 1)
- LOC117833120 (alpha-L-arabinofuranosidase 1)
- LOC117866774 (probable beta-D-xylosidase 2)

Cell wall organisation > pectin > rhamnogalacturonan I > modification and degradation > glycosyltransferase (MUCI70) (2):
LOC117850952 LOC117850073
